Osmoregulated periplasmic glucan (OPG) biosynthesis in Sphingomonas sanxanigenens DSM 19645 = NX02

Class: Glycan metabolism. Proteins placed by automatic annotation (unreviewed entries).

Other members. Genes: NX02_25230 (W0AK26)
